Pentose phosphate pathway in Enterococcus ureasiticus

Class: Carbohydrate degradation. Proteins placed by automatic annotation (unreviewed entries).

Sub-pathway: D-ribose 5-phosphate from D-ribulose 5-phosphate (non-oxidative stage)
Step 1 of 1: ribose-5-phosphate isomerase (EC 5.3.1.6). Genes: rpiA (BCR21_07755, A0A1E5GHB4)
  aldehydo-D-ribose 5-phosphate = D-ribulose 5-phosphate [RHEA:14657]

Sub-pathway: D-ribulose 5-phosphate from D-glucose 6-phosphate (oxidative stage)
Step 1 of 3: glucose-6-phosphate dehydrogenase (NADP(+)) (EC 1.1.1.49); glucose-6-phosphate dehydrogenase [NAD(P)(+)] (EC 1.1.1.363). Genes: zwf (BCR21_09185, A0A1E5GFK4)
  D-glucose 6-phosphate + NADP(+) = 6-phospho-D-glucono-1,5-lactone + NADPH + H(+) [RHEA:15841]
Step 3 of 3: phosphogluconate dehydrogenase (NADP(+)-dependent, decarboxylating) (EC 1.1.1.44). Genes: BCR21_10510 (A0A1E5GDB9)
  6-phospho-D-gluconate + NADP(+) = D-ribulose 5-phosphate + CO2 + NADPH [RHEA:10116]
